Organism: Saccharobesus litoralis. Proteins placed by automatic annotation (unreviewed entries).

Sub-pathway: L-glutamate 5-semialdehyde from L-glutamate
Step 1 of 2: glutamate 5-kinase (EC 2.7.2.11). Genes: proB (C2869_09460, A0A2S0VR19)
  L-glutamate + ATP = L-glutamyl 5-phosphate + ADP [RHEA:14877]
Step 2 of 2: glutamate-5-semialdehyde dehydrogenase (EC 1.2.1.41). Genes: proA (C2869_09465, A0A2S0VQZ8)
  L-glutamate 5-semialdehyde + phosphate + NADP(+) = L-glutamyl 5-phosphate + NADPH + H(+) [RHEA:19541]

Sub-pathway: L-proline from L-glutamate 5-semialdehyde
Step 1 of 1: pyrroline-5-carboxylate reductase (EC 1.5.1.2). Genes: proC (C2869_14020, A0A2S0VTE1)
  L-proline + NADP(+) = (S)-1-pyrroline-5-carboxylate + NADPH + 2 H(+) [RHEA:14109]
  L-proline + NAD(+) = (S)-1-pyrroline-5-carboxylate + NADH + 2 H(+) [RHEA:14105]

Pathway: L-proline biosynthesis (amino-acid biosynthesis) in Saccharobesus litoralis.
